Styrene degradation - Hymenobacter psoromatis
KEGG pathway hyp00643
Organism: Hymenobacter psoromatis (Prokaryotes > Bacteria > Bacteroidota > Hymenobacter)
Genes are placed on KEGG's reference pathway by orthology. The organism may not use every step.
Class: Metabolism > Xenobiotics biodegradation and metabolism

[Reactions]
  Homogentisate => 4-Maleylacetoacetate. Homogentisate + Oxygen <=> 4-Maleylacetoacetate (R02519, EC 1.13.11.5). Catalysed by homogentisate 1,2-dioxygenase: A0257_10795.
  4-Fumarylacetoacetate => Fumarate + Acetoacetate. Acetoacetate + Fumarate <=> 4-Fumarylacetoacetate + H2O (R01364, EC 3.7.1.2). Catalysed by fumarylacetoacetase: A0257_03840.
  Acrylamide => Acrylic acid. Acrylic acid + Ammonia <=> Acrylamide + H2O (R05551, EC 3.5.1.4). Catalysed by amidase: A0257_18615, A0257_00875, A0257_08405.
  3-Vinylcatechol => 2-Hydroxy-6-oxoocta-2,4,7-trienoate. 3-Vinylcatechol + Oxygen <=> 2-Hydroxy-6-oxoocta-2,4,7-trienoate (R05404, EC 1.13.11.2). Catalysed by catechol 2,3-dioxygenase: A0257_19705, A0257_22575.
  2-Phenylacetamide => Phenylacetic acid. 2-Phenylacetamide + H2O <=> Phenylacetic acid + Ammonia (R02540, EC 3.5.1.4). Catalysed by amidase: A0257_18615, A0257_00875, A0257_08405.
